Organism: Desulforhopalus singaporensis. Proteins placed by automatic annotation (unreviewed entries).

Sub-pathway: D-alanine from L-alanine
Step 1 of 1: alanine racemase (EC 5.1.1.1). Genes: SAMN05660330_01152 (A0A1H0MR50)
  L-alanine = D-alanine [RHEA:20249]

Pathway: D-alanine biosynthesis (amino-acid biosynthesis) in Desulforhopalus singaporensis.
